A KEGG organism pathway
Organism: Ornithorhynchus anatinus (platypus) (Eukaryotes > Animals > Mammals > Monotremata)
The steps and any description are KEGG's general ones. This genome's genes are matched to them by orthology.

Interactions and regulation (reference wiring, genes placed by orthology)
KIT activates PIK3CA group (PIK3CA, PIK3CD, PIK3CG, PIK3CB, PIK3R2, PIK3R3, PIK3R5, PIK3R1, 100084726 [PIK3R1_2_3]), GRB2 and STAT3/STAT5B.
GRB2 activates SOS1/SOS2.
SOS1/SOS2 activates HRAS/KRAS/NRAS.
HRAS/KRAS/NRAS activates PIK3CA group and BRAF/RAF1/ARAF.
PIK3CA group is linked to AKT1/AKT3/AKT2 via Phosphatidylinositol-3,4,5-trisphosphate.
AKT1/AKT3/AKT2 activates CHUK/IKBKB/IKBKG and MTOR by phosphorylation.
AKT1/AKT3/AKT2 inhibits BAD by phosphorylation.
CHUK/IKBKB/IKBKG acts indirectly on NFKB1/RELA/100081469 [NFKB1].
MTOR activates RPS6KB1/RPS6KB2.
MTOR inhibits EIF4EBP1.
BRAF/RAF1/ARAF activates MAP2K1/MAP2K2 by phosphorylation.
MAP2K1/MAP2K2 activates MAPK1/MAPK3 by phosphorylation.
STAT3/STAT5B induces expression of PIM1/100085097 [PIM1] and PIM2.
FLT3 activates PIK3CA group, GRB2 and STAT3/STAT5B.
FLT3 inhibits CEBPA and SPI1.
SPI1 has lost its interaction with CD14, ITGAM and 100093395 [FCGR1A].
CEBPA has lost its interaction with PER2.
NRAS activates PIK3CA group and BRAF/RAF1/ARAF.
KRAS activates PIK3CA group and BRAF/RAF1/ARAF.
RUNX1 has lost its interaction with CSF1R, MPO and 100681142 [CSF2].
RUNX1/RUNX1T1 inhibits CEBPA and SPI1.
RUNX1/RUNX1T1 induces expression of JUP.
JUP induces expression of CCND1, MYC and PPARD.
JUP binds TCF7 group (TCF7, TCF7L1, TCF7L2, LEF1).
SPI1 has lost its interaction with CSF1R.
RARA/PML induces expression of CCNA1/CCNA2, JUP, RARA/ZBTB16 and MYC.
RARA/PML inhibits SPI1.
RARA/PML represses expression of CEBPE and BCL2A1.
RARA/ZBTB16 induces expression of CCNA1/CCNA2 and JUP.
RARA/ZBTB16 represses expression of DUSP6.

Genes
PIK3CA (100073788): phosphatidylinositol-4 [K00922; EC 2.7.1.153]
PIK3CD (100074273): phosphatidylinositol 4,5-bisphosphate 3-kinase catalytic subunit delta isoform isoform X1 [K00922; EC 2.7.1.153]
PIK3CG (100078046): phosphatidylinositol-4 [K00922; EC 2.7.1.153]
PIK3CB (100086270): phosphatidylinositol-4,5-bisphosphate 3-kinase, catalytic subunit beta [K00922; EC 2.7.1.153]
BAD (114810030): bcl2-associated agonist of cell death [K02158]
BCL2A1 (100076556): bcl-2-related protein A1-like [K02162]
100081469: nuclear factor NF-kappa-B p105 subunit-like [K02580]
NFKB1 (100083819): nuclear factor NF-kappa-B p105 subunit-like [K02580]
TCF7 (100082332): transcription factor 7-like [K02620]
PER2 (100074740): period circadian protein homolog 2 isoform X1 [K02633]
PIK3R2 (100080187): phosphoinositide-3-kinase, regulatory subunit 2 (beta) [K02649]
PIK3R3 (100082075): phosphatidylinositol 3-kinase regulatory subunit gamma-like [K02649]
PIK3R5 (100084050): phosphoinositide 3-kinase regulatory subunit 5-like [K02649]
100084726: phosphatidylinositol 3-kinase regulatory subunit alpha-like [K02649]
PIK3R1 (103167126): phosphatidylinositol 3-kinase regulatory subunit alpha [K02649]
HRAS (114809992): GTPase HRas [K02833]
SOS1 (100078989): son of sevenless homolog 1 (Drosophila) [K03099]
SOS2 (100084645): son of sevenless homolog 2 (Drosophila) [K03099]
GRB2 (100075806): growth factor receptor-bound protein 2-B-like [K04364]
BRAF (100086380): serine/threonine-protein kinase B-raf-like [K04365; EC 2.7.11.1]
RAF1 (100089456): RAF proto-oncogene serine/threonine-protein kinase-like [K04366; EC 2.7.11.1]
MAP2K1 (100080362): dual specificity mitogen-activated protein kinase kinase 1-like [K04368; EC 2.7.12.2]
MAP2K2 (100087942): dual specificity mitogen-activated protein kinase kinase 2-like [K04369; EC 2.7.12.2]
MAPK1 (100085480): mitogen-activated protein kinase 1-like [K04371; EC 2.7.11.24]
MAPK3 (100086487): mitogen-activated protein kinase 3 [K04371; EC 2.7.11.24]
MYC (100079391): myc proto-oncogene protein-like [K04377]
CD14 (100682230): monocyte differentiation antigen CD14-like [K04391]
AKT1 (100081473): RAC-alpha serine/threonine-protein kinase-like [K04456; EC 2.7.11.1]
AKT3 (100083320): RAC-gamma serine/threonine-protein kinase-like [K04456; EC 2.7.11.1]
AKT2 (100090267): RAC-beta serine/threonine-protein kinase isoform X2 [K04456; EC 2.7.11.1]
CHUK (100082351): conserved helix-loop-helix ubiquitous kinase [K04467; EC 2.7.11.10]
TCF7L1 (114817948): transcription factor 7-like 1 [K04490]
TCF7L2 (100080633): transcription factor 7-like 2-like [K04491]
LEF1 (100079818): lymphoid enhancer-binding factor 1-like [K04492]
CCND1 (100075081): G1/S-specific cyclin-D1-like [K04503]
PPARD (100085678): peroxisome proliferator-activated receptor delta isoform X1 [K04504]
RPS6KB1 (100078852): ribosomal protein S6 kinase beta-1-like [K04688; EC 2.7.11.1]
RPS6KB2 (100087780): serine/threonine-protein kinase psk1-like [K04688; EC 2.7.11.1]
STAT3 (100087932): signal transducer and activator of transcription 3 isoform X2 [K04692]
PIM1 (100082122): proto-oncogene serine/threonine-protein kinase pim-1-like [K04702; EC 2.7.11.1]
100085097: proto-oncogene serine/threonine-protein kinase pim-1-like [K04702; EC 2.7.11.1]
RELA (100074633): transcription factor p65-like [K04735]
CSF1R (100079755): macrophage colony-stimulating factor 1 receptor [K05090; EC 2.7.10.1]
KIT (100075317): v-kit Hardy-Zuckerman 4 feline sarcoma viral oncogene homolog [K05091; EC 2.7.10.1]
FLT3 (100090467): fms-related tyrosine kinase 3 [K05092; EC 2.7.10.1]
100681142: uncharacterized LOC100681142 [K05427]
ITGAM (100085462): integrin, alpha M (complement component 3 receptor 3 subunit) [K06461]
100093395: high affinity immunoglobulin gamma Fc receptor I-like [K06498]
CCNA1 (100080719): cyclin-A1-like [K06627]
CCNA2 (100082357): cyclin-A2-like [K06627]
MTOR (100079751): mechanistic target of rapamycin (serine/threonine kinase) [K07203; EC 2.7.11.1]
EIF4EBP1 (100084037): eukaryotic translation initiation factor 4E-binding protein 1-like [K07205]
IKBKB (100078925): inhibitor of kappa light polypeptide gene enhancer in B-cells, kinase beta [K07209; EC 2.7.11.10]
IKBKG (100073613): NF-kappa-B essential modulator-like [K07210]
KRAS (100085430): GTPase KRas-like [K07827]
NRAS (100074671): GTPase NRas [K07828]
RUNX1 (100082553): runt-related transcription factor 1 isoform X1 [K08367]
RARA (100092826): retinoic acid receptor alpha isoform X1 [K08527]
PIM2 (114812862): serine/threonine-protein kinase pim-2 isoform X1 [K08806; EC 2.7.11.1]
ARAF (100084423): serine/threonine-protein kinase A-Raf-like [K08845; EC 2.7.11.1]
CEBPA (100078506): CCAAT/enhancer-binding protein alpha [K09055]
SPI1 (100076432): transcription factor PU.1 isoform X1 [K09438]
CEBPE (100087091): CCAAT/enhancer binding protein (C/EBP), epsilon [K10051]
RUNX1T1 (100073405): protein CBFA2T1 isoform X2 [K10053]
PML (100076474): protein PML-like [K10054; EC 2.3.2.-]
ZBTB16 (100075814): zinc finger and BTB domain-containing protein 16 [K10055]
JUP (100086720): junction plakoglobin isoform X1 [K10056]
MPO (100078069): myeloperoxidase isoform X1 [K10789; EC 1.11.2.2]
STAT5B (100092915): LOW QUALITY PROTEIN: signal transducer and activator of transcription 5B [K11224]
DUSP6 (114816698): dual specificity protein phosphatase 6 [K21946; EC 3.1.3.16, 3.1.3.48]

This pathway is Acute myeloid leukemia - Ornithorhynchus anatinus (platypus).
KEGG pathway oaa05221
Class: Human Diseases > Cancer: specific types
